13616 (GEMsforTrophicLevels): Transport reactions (part 1 of 20)
Organism: Monodelphis domestica
4139 reactions and 623 genes.

1. HMR_7294
   glucosyl-(alpha-D-mannosyl)6-beta-D-mannosyl-diacetylchitobiosyl-L-asparagine (protein) [endoplasmic reticulum] => glucosyl-(alpha-D-mannosyl)6-beta-D-mannosyl-diacetylchitobiosyl-L-asparagine (protein) [Golgi apparatus]

2. HMR_7295
   (alpha-D-Glucosyl)3-(alpha-D-mannosyl)8-beta-D-mannosyl-diacetylchitobiosyl-L-asparagine (protein) [endoplasmic reticulum] => (alpha-D-Glucosyl)3-(alpha-D-mannosyl)8-beta-D-mannosyl-diacetylchitobiosyl-L-asparagine (protein) [Golgi apparatus]

3. HMR_7296
   (alpha-D-Glucosyl)2-(alpha-D-mannosyl)8-beta-D-mannosyl-diacetylchitobiosyl-L-asparagine (protein) [endoplasmic reticulum] => (alpha-D-Glucosyl)2-(alpha-D-mannosyl)8-beta-D-mannosyl-diacetylchitobiosyl-L-asparagine (protein) [Golgi apparatus]

4. HMR_7297
   (alpha-D-Glucosyl)-(alpha-D-mannosyl)8-beta-D-mannosyl-diacetylchitobiosyl-L-asparagine (protein) [endoplasmic reticulum] => (alpha-D-Glucosyl)-(alpha-D-mannosyl)8-beta-D-mannosyl-diacetylchitobiosyl-L-asparagine (protein) [Golgi apparatus]

5. HMR_7298
   glucosyl-(alpha-D-mannosyl)7-beta-D-mannosyl-diacetylchitobiosyl-L-asparagine, isoform B (protein) [endoplasmic reticulum] => glucosyl-(alpha-D-mannosyl)7-beta-D-mannosyl-diacetylchitobiosyl-L-asparagine, isoform B (protein) [Golgi apparatus]

6. HMR_7299
   glucosyl-(alpha-D-mannosyl)7-beta-D-mannosyl-diacetylchitobiosyl-L-asparagine, isoform C (protein) [endoplasmic reticulum] => glucosyl-(alpha-D-mannosyl)7-beta-D-mannosyl-diacetylchitobiosyl-L-asparagine, isoform C (protein) [Golgi apparatus]

7. HMR_7300
   (alpha-D-mannosyl)7-beta-D-mannosyl-diacetylchitobiosyl-L-asparagine, isoform B (protein) [endoplasmic reticulum] => (alpha-D-mannosyl)7-beta-D-mannosyl-diacetylchitobiosyl-L-asparagine, isoform B (protein) [Golgi apparatus]

8. HMR_2514
   (4Z,7Z,10Z,13Z,16Z,19Z)-docosahexaenoyl-CoA [cytosol] <=> (4Z,7Z,10Z,13Z,16Z,19Z)-docosahexaenoyl-CoA [peroxisome]

9. HMR_2412
   (4Z,7Z,10Z,13Z,16Z)-docosapentaenoyl-CoA [cytosol] <=> (4Z,7Z,10Z,13Z,16Z)-docosapentaenoyl-CoA [peroxisome]

10. HMR 3106
   acetyl-CoA [cytosol] <=> acetyl-CoA [peroxisome]

11. HMR_3481
   phytanoyl-CoA [cytosol] <=> phytanoyl-CoA [peroxisome]
   Genes: SCP2

12. HMR_3517
   4(R),8-dimethyl-nonanoyl-CoA [cytosol] <=> 4(R),8-dimethyl-nonanoyl-CoA [peroxisome]

13. HMR_1619, EC 6.2.1.7
   3alpha,7alpha,12alpha-trihydroxy-5beta-cholestanate [cytosol] <=> 3alpha,7alpha,12alpha-trihydroxy-5beta-cholestanate [endoplasmic reticulum]
   Genes: SLC27A2 or SLC27A5
   Evidence: PMID 12543708

14. Cholate Coenzyme A Ligase, EC 6.2.1.7
   3alpha,7alpha,12alpha-trihydroxy-5beta-cholestanate [cytosol] <=> 3alpha,7alpha,12alpha-trihydroxy-5beta-cholestanate [mitochondria]
   Genes: SLC27A2 or SLC27A5
   Evidence: PMID 12543708

15. Lipid, Flip-Flop Intracellular Transport, EC 2.3.1.21
   3alpha,7alpha,12alpha-trihydroxy-5beta-cholestanate [mitochondria] <=> 3alpha,7alpha,12alpha-trihydroxy-5beta-cholestanate [peroxisome]
   Evidence: PMID 12840657

16. HMR 1623
   3alpha,7alpha,12alpha-trihydroxy-5beta-cholestanate [cytosol] <=> 3alpha,7alpha,12alpha-trihydroxy-5beta-cholestanate [peroxisome]

17. HMR_1622
   3alpha,7alpha,12alpha-trihydroxy-5beta-cholestanate [cytosol] + ATP [cytosol] + H2O [cytosol] => 3alpha,7alpha,12alpha-trihydroxy-5beta-cholestanate [peroxisome] + ADP [cytosol] + H+ [cytosol] + Pi [cytosol]
   Genes: ABCD3
   Evidence: PMID 17173541

18. 7Alpha-Hydroxycholest-4-En-3-One 12Alpha-Hydroxylase, EC 1.14.13.95
   25(R)THCA-CoA [cytosol] <=> 25(R)THCA-CoA [peroxisome]
   Genes: CYP8B
   Evidence: PMID 12543708

19. 7Alpha-Hydroxycholest-4-En-3-One 12Alpha-Hydroxylase, EC 1.14.13.95
   25(R)THCA-CoA [cytosol] <=> 25(R)THCA-CoA [mitochondria]
   Genes: CYP8B
   Evidence: PMID 12543708

20. 7Alpha-Hydroxycholest-4-En-3-One 12Alpha-Hydroxylase, EC 1.14.13.95
   25(R)THCA-CoA [cytosol] <=> 25(R)THCA-CoA [endoplasmic reticulum]
   Genes: CYP8B
   Evidence: PMID 12543708

21. Postulated Transport Reaction
   25(R)THCA-CoA [endoplasmic reticulum] + ATP [endoplasmic reticulum] + H2O [endoplasmic reticulum] => 25(R)THCA-CoA [peroxisome] + ADP [endoplasmic reticulum] + H+ [endoplasmic reticulum] + Pi [endoplasmic reticulum]
   Evidence: PMID 12543708, 17034878

22. Cholate Coenzyme A Ligase, EC 6.2.1.7
   cholate [peroxisome] => cholate [cytosol]
   Genes: SLC27A2 or SLC27A5
   Evidence: PMID 12543708

23. HMR_1850
   cholate [cytosol] <=> cholate [endoplasmic reticulum]
   Evidence: PMID 15975683

24. HMR_8658
   ATP [cytosol] + cholate [cytosol] + H2O [cytosol] => ADP [cytosol] + cholate [extracellular] + H+ [cytosol] + Pi [cytosol]
   Genes: ABCB11 or ABCC3

25. HMR_8659
   cholate [extracellular] + HCO3- [cytosol] => cholate [cytosol] + HCO3- [extracellular]
   Genes: SLCO1A2 or LOC100011628 or LOC100618576 or LOC100011666

26. HMR_1898
   glutathionyl-leukotriene C4 [cytosol] + HCO3- [cytosol] + noradrenaline [extracellular] <=> glutathionyl-leukotriene C4 [extracellular] + HCO3- [extracellular] + noradrenaline [cytosol]
   Genes: SLC7A9 or SLCO1A2 or LOC100011628 or LOC100618576 or LOC100011666
   Evidence: PMID 14579113

27. HMR_1901
   glutathionyl-leukotriene C4 [cytosol] + HCO3- [cytosol] + serotonin [extracellular] <=> glutathionyl-leukotriene C4 [extracellular] + HCO3- [extracellular] + serotonin [cytosol]
   Genes: SLC7A9 or SLCO1A2 or LOC100011628 or LOC100618576 or LOC100011666
   Evidence: PMID 14579113

28. HMR_1904
   acetylcholine [extracellular] + glutathionyl-leukotriene C4 [cytosol] + HCO3- [cytosol] <=> acetylcholine [cytosol] + glutathionyl-leukotriene C4 [extracellular] + HCO3- [extracellular]
   Genes: SLC7A9 or SLCO1A2 or LOC100011628 or LOC100618576 or LOC100011666
   Evidence: PMID 14579113

29. HMR_1905
   acetylcholine [extracellular] + HCO3- [cytosol] + S-glutathionyl-2-4-dinitrobenzene [cytosol] <=> acetylcholine [cytosol] + HCO3- [extracellular] + S-glutathionyl-2-4-dinitrobenzene [extracellular]
   Genes: SLC7A9 or SLCO1A2 or LOC100011628 or LOC100618576 or LOC100011666
   Evidence: PMID 14579113

30. HMR_1906
   acetylcholine [extracellular] + HCO3- [cytosol] + S-glutathionyl-ethacrynic acid [cytosol] <=> acetylcholine [cytosol] + HCO3- [extracellular] + S-glutathionyl-ethacrynic acid [extracellular]
   Genes: SLC7A9 or SLCO1A2 or LOC100011628 or LOC100618576 or LOC100011666
   Evidence: PMID 14579113

31. HMR_6216
   acetylcholine [extracellular] + GSH [cytosol] + HCO3- [cytosol] <=> acetylcholine [cytosol] + GSH [extracellular] + HCO3- [extracellular]
   Genes: (LOC100011628 or LOC100618576 or LOC100011666) and SLCO1A2
   Evidence: PMID 14579113

32. HMR_6245
   acetylcholine [cytosol] <=> acetylcholine [extracellular]
   Genes: SLC22A3 or SLC22A2 or LOC100027984
   Evidence: PMID 12883891

33. HMR_7681
   3 acetylcholine [cytosol] + 2 ATP [cytosol] + 2 H2O [cytosol] => 3 acetylcholine [extracellular] + 2 ADP [cytosol] + 2 H+ [cytosol] + 2 Pi [cytosol]
   Genes: SLC18A3

34. HMR_8363
   acetylcholine [cytosol] <=> acetylcholine [nucleus]

35. Acetylcholine Secretion via Secretory Vesicle (ATP Driven)
   acetylcholine [cytosol] + ATP [cytosol] + H2O [cytosol] => acetylcholine [extracellular] + ADP [cytosol] + H+ [cytosol] + Pi [cytosol]
   Genes: SLC18A3
   Evidence: PMID 12827358, 15383652

36. HMR_4436
   GSH [cytosol] + HCO3- [cytosol] + histamine [extracellular] <=> GSH [extracellular] + HCO3- [extracellular] + histamine [cytosol]
   Genes: (LOC100011628 or LOC100618576 or LOC100011666) and SLCO1A2
   Evidence: PMID 14579113

37. HMR_6060
   GSH [cytosol] + HCO3- [cytosol] + lithocholate [extracellular] <=> GSH [extracellular] + HCO3- [extracellular] + lithocholate [cytosol]
   Genes: (LOC100011628 or LOC100618576 or LOC100011666) and SLCO1A2
   Evidence: PMID 11076394, 11076396, 14579113

38. HMR_6061
   GSH [cytosol] + HCO3- [cytosol] + taurolithocholate [extracellular] <=> GSH [extracellular] + HCO3- [extracellular] + taurolithocholate [cytosol]
   Genes: (LOC100011628 or LOC100618576 or LOC100011666) and SLCO1A2
   Evidence: PMID 11076394, 11076396, 14579113

39. HMR_6062
   glycolithocholate [extracellular] + GSH [cytosol] + HCO3- [cytosol] <=> glycolithocholate [cytosol] + GSH [extracellular] + HCO3- [extracellular]
   Genes: (LOC100011628 or LOC100618576 or LOC100011666) and SLCO1A2
   Evidence: PMID 11076394, 11076396, 14579113

40. HMR_6074
   glutathionyl-leukotriene C4 [cytosol] + glycolithocholate [extracellular] + HCO3- [cytosol] <=> glutathionyl-leukotriene C4 [extracellular] + glycolithocholate [cytosol] + HCO3- [extracellular]
   Genes: (LOC100011628 or LOC100618576 or LOC100011666) and SLCO1A2
   Evidence: PMID 11076394, 11076396, 14579113

41. HMR_1907
   dopamine [extracellular] + glutathionyl-leukotriene C4 [cytosol] + HCO3- [cytosol] <=> dopamine [cytosol] + glutathionyl-leukotriene C4 [extracellular] + HCO3- [extracellular]
   Genes: SLC7A9 or SLCO1A2 or LOC100011628 or LOC100618576 or LOC100011666
   Evidence: PMID 14579113

42. HMR_1908
   dopamine [extracellular] + HCO3- [cytosol] + S-glutathionyl-2-4-dinitrobenzene [cytosol] <=> dopamine [cytosol] + HCO3- [extracellular] + S-glutathionyl-2-4-dinitrobenzene [extracellular]
   Genes: SLC7A9 or SLCO1A2 or LOC100011628 or LOC100618576 or LOC100011666
   Evidence: PMID 14579113

43. HMR_1909
   dopamine [extracellular] + HCO3- [cytosol] + S-glutathionyl-ethacrynic acid [cytosol] <=> dopamine [cytosol] + HCO3- [extracellular] + S-glutathionyl-ethacrynic acid [extracellular]
   Genes: SLC7A9 or SLCO1A2 or LOC100011628 or LOC100618576 or LOC100011666
   Evidence: PMID 14579113

44. HMR_6217
   dopamine [extracellular] + GSH [cytosol] + HCO3- [cytosol] <=> dopamine [cytosol] + GSH [extracellular] + HCO3- [extracellular]
   Genes: (LOC100011628 or LOC100618576 or LOC100011666) and SLCO1A2
   Evidence: PMID 14579113

45. HMR_6732
   dopamine [cytosol] <=> dopamine [extracellular]
   Genes: SLC29A4 or SLC22A3 or SLC22A2 or LOC100027984
   Evidence: PMID 12883891

46. HMR_6733
   dopamine [extracellular] + 2 Na+ [extracellular] => dopamine [cytosol] + 2 Na+ [cytosol]
   Genes: SLC6A3 or SLC6A2

47. HMR_7636
   2 ATP [cytosol] + 3 dopamine [cytosol] + 2 H2O [cytosol] => 2 ADP [cytosol] + 3 dopamine [extracellular] + 2 H+ [cytosol] + 2 Pi [cytosol]
   Genes: SLC18A2 or SLC18A1

48. HMR 9614
   dopamine [extracellular] + Na+ [extracellular] => dopamine [cytosol] + Na+ [cytosol]
   Genes: SLC6A3

49. HMR_7760
   dopamine [cytosol] + H+ [inner mitochondria] => dopamine [mitochondria] + H+ [mitochondria]
   Genes: SLC29A4

50. HMR_7761
   dopamine [cytosol] <=> dopamine [Golgi apparatus]
   Genes: SLC29A4

51. Secretion of Dopamine via Secretory Vesicle (ATP Driven), EC 2.1.1.6
   ATP [cytosol] + dopamine [cytosol] + H2O [cytosol] => ADP [cytosol] + dopamine [extracellular] + H+ [cytosol] + Pi [cytosol]
   Genes: SLC18A2 or SLC18A1
   Evidence: PMID 12827358, 15383652

52. Dopa Transport by Ent4
   dopamine [extracellular] + H+ [extracellular] <=> dopamine [cytosol] + H+ [cytosol]
   Genes: SLC29A4

53. HMR_6063
   GSH [cytosol] + HCO3- [cytosol] + ursodeoxycholate [extracellular] <=> GSH [extracellular] + HCO3- [extracellular] + ursodeoxycholate [cytosol]
   Genes: (LOC100011628 or LOC100618576 or LOC100011666) and SLCO1A2
   Evidence: PMID 11076394, 11076396, 14579113

54. HMR_6064
   GSH [cytosol] + HCO3- [cytosol] + tauroursodeoxycholate [extracellular] <=> GSH [extracellular] + HCO3- [extracellular] + tauroursodeoxycholate [cytosol]
   Genes: (LOC100011628 or LOC100618576 or LOC100011666) and SLCO1A2
   Evidence: PMID 11076394, 11076396, 14579113

55. HMR_6065
   glycoursodeoxycholate [extracellular] + GSH [cytosol] + HCO3- [cytosol] <=> glycoursodeoxycholate [cytosol] + GSH [extracellular] + HCO3- [extracellular]
   Genes: (LOC100011628 or LOC100618576 or LOC100011666) and SLCO1A2
   Evidence: PMID 11076394, 11076396, 14579113

56. HMR_6083
   glutathionyl-leukotriene C4 [cytosol] + glycoursodeoxycholate [extracellular] + HCO3- [cytosol] <=> glutathionyl-leukotriene C4 [extracellular] + glycoursodeoxycholate [cytosol] + HCO3- [extracellular]
   Genes: (LOC100011628 or LOC100618576 or LOC100011666) and SLCO1A2
   Evidence: PMID 11076394, 11076396, 14579113

57. HMR_4433
   glutathionyl-leukotriene C4 [cytosol] + HCO3- [cytosol] + histamine [extracellular] <=> glutathionyl-leukotriene C4 [extracellular] + HCO3- [extracellular] + histamine [cytosol]
   Genes: (LOC100011628 or LOC100618576 or LOC100011666) and SLCO1A2
   Evidence: PMID 14579113

58. HMR_6068
   glutathionyl-leukotriene C4 [cytosol] + HCO3- [cytosol] + lithocholate [extracellular] <=> glutathionyl-leukotriene C4 [extracellular] + HCO3- [extracellular] + lithocholate [cytosol]
   Genes: (LOC100011628 or LOC100618576 or LOC100011666) and SLCO1A2
   Evidence: PMID 11076394, 11076396, 14579113

59. HMR_6071
   glutathionyl-leukotriene C4 [cytosol] + HCO3- [cytosol] + taurolithocholate [extracellular] <=> glutathionyl-leukotriene C4 [extracellular] + HCO3- [extracellular] + taurolithocholate [cytosol]
   Genes: (LOC100011628 or LOC100618576 or LOC100011666) and SLCO1A2
   Evidence: PMID 11076394, 11076396, 14579113

60. HMR_6077
   glutathionyl-leukotriene C4 [cytosol] + HCO3- [cytosol] + ursodeoxycholate [extracellular] <=> glutathionyl-leukotriene C4 [extracellular] + HCO3- [extracellular] + ursodeoxycholate [cytosol]
   Genes: (LOC100011628 or LOC100618576 or LOC100011666) and SLCO1A2
   Evidence: PMID 11076394, 11076396, 14579113

61. HMR_6080
   glutathionyl-leukotriene C4 [cytosol] + HCO3- [cytosol] + tauroursodeoxycholate [extracellular] <=> glutathionyl-leukotriene C4 [extracellular] + HCO3- [extracellular] + tauroursodeoxycholate [cytosol]
   Genes: (LOC100011628 or LOC100618576 or LOC100011666) and SLCO1A2
   Evidence: PMID 11076394, 11076396, 14579113

62. HMR_6086
   glutathionyl-leukotriene C4 [cytosol] + HCO3- [cytosol] + sulfoglycolithocholate [extracellular] <=> glutathionyl-leukotriene C4 [extracellular] + HCO3- [extracellular] + sulfoglycolithocholate [cytosol]
   Genes: (LOC100011628 or LOC100618576 or LOC100011666) and SLCO1A2
   Evidence: PMID 11076394, 11076396, 14579113

63. HMR_6089
   glutathionyl-leukotriene C4 [cytosol] + HCO3- [cytosol] + sulfotaurolithocholate [extracellular] <=> glutathionyl-leukotriene C4 [extracellular] + HCO3- [extracellular] + sulfotaurolithocholate [cytosol]
   Genes: (LOC100011628 or LOC100618576 or LOC100011666) and SLCO1A2
   Evidence: PMID 11076394, 11076396, 14579113

64. HMR_6092
   glutathionyl-leukotriene C4 [cytosol] + HCO3- [cytosol] + sulfochenodeoxycholate [extracellular] <=> glutathionyl-leukotriene C4 [extracellular] + HCO3- [extracellular] + sulfochenodeoxycholate [cytosol]
   Genes: (LOC100011628 or LOC100618576 or LOC100011666) and SLCO1A2
   Evidence: PMID 11076394, 11076396, 14579113

65. HMR_6108
   bilirubin [extracellular] + glutathionyl-leukotriene C4 [cytosol] + HCO3- [cytosol] <=> bilirubin [cytosol] + glutathionyl-leukotriene C4 [extracellular] + HCO3- [extracellular]
   Genes: (LOC100011628 or LOC100618576 or LOC100011666) and SLCO1A2
   Evidence: PMID 14579113, 11076396

66. HMR_6095
   bilirubin [extracellular] + GSH [cytosol] + HCO3- [cytosol] <=> bilirubin [cytosol] + GSH [extracellular] + HCO3- [extracellular]
   Genes: (LOC100011628 or LOC100618576 or LOC100011666) and SLCO1A2
   Evidence: PMID 11076394, 11076396, 14579113

67. HMR_6109
   bilirubin [extracellular] + HCO3- [cytosol] + S-glutathionyl-2-4-dinitrobenzene [cytosol] <=> bilirubin [cytosol] + HCO3- [extracellular] + S-glutathionyl-2-4-dinitrobenzene [extracellular]
   Genes: (LOC100011628 or LOC100618576 or LOC100011666) and SLCO1A2
   Evidence: PMID 14579113, 11076396

68. HMR_6110
   bilirubin [extracellular] + HCO3- [cytosol] + S-glutathionyl-ethacrynic acid [cytosol] <=> bilirubin [cytosol] + HCO3- [extracellular] + S-glutathionyl-ethacrynic acid [extracellular]
   Genes: (LOC100011628 or LOC100618576 or LOC100011666) and SLCO1A2
   Evidence: PMID 14579113, 11076396

69. HMR_4765
   bilirubin [cytosol] <=> bilirubin [endoplasmic reticulum]
   Evidence: PMID 12883891, 12856180, 11023036, 1554704, 18021224, 4553030, 793184, 8725559, 8781017, 12739169

70. HMR_5004
   bilirubin [cytosol] + Na+ [cytosol] <=> bilirubin [endoplasmic reticulum] + Na+ [endoplasmic reticulum]
   Genes: LOC100017675
   Evidence: PMID 11023036, 1554704, 18021224, 4553030, 8725559

71. HMR_1899
   HCO3- [cytosol] + noradrenaline [extracellular] + S-glutathionyl-2-4-dinitrobenzene [cytosol] <=> HCO3- [extracellular] + noradrenaline [cytosol] + S-glutathionyl-2-4-dinitrobenzene [extracellular]
   Genes: SLC7A9 or SLCO1A2 or LOC100011628 or LOC100618576 or LOC100011666
   Evidence: PMID 14579113

72. HMR_1900
   HCO3- [cytosol] + noradrenaline [extracellular] + S-glutathionyl-ethacrynic acid [cytosol] <=> HCO3- [extracellular] + noradrenaline [cytosol] + S-glutathionyl-ethacrynic acid [extracellular]
   Genes: SLC7A9 or SLCO1A2 or LOC100011628 or LOC100618576 or LOC100011666
   Evidence: PMID 14579113

73. HMR_1902
   HCO3- [cytosol] + serotonin [extracellular] + S-glutathionyl-2-4-dinitrobenzene [cytosol] <=> HCO3- [extracellular] + serotonin [cytosol] + S-glutathionyl-2-4-dinitrobenzene [extracellular]
   Genes: SLC7A9 or SLCO1A2 or LOC100011628 or LOC100618576 or LOC100011666
   Evidence: PMID 14579113

74. HMR_1903
   HCO3- [cytosol] + serotonin [extracellular] + S-glutathionyl-ethacrynic acid [cytosol] <=> HCO3- [extracellular] + serotonin [cytosol] + S-glutathionyl-ethacrynic acid [extracellular]
   Genes: SLC7A9 or SLCO1A2 or LOC100011628 or LOC100618576 or LOC100011666
   Evidence: PMID 14579113

75. HMR_4434
   HCO3- [cytosol] + histamine [extracellular] + S-glutathionyl-2-4-dinitrobenzene [cytosol] <=> HCO3- [extracellular] + histamine [cytosol] + S-glutathionyl-2-4-dinitrobenzene [extracellular]
   Genes: (LOC100011628 or LOC100618576 or LOC100011666) and SLCO1A2
   Evidence: PMID 14579113

76. HMR_4435
   HCO3- [cytosol] + histamine [extracellular] + S-glutathionyl-ethacrynic acid [cytosol] <=> HCO3- [extracellular] + histamine [cytosol] + S-glutathionyl-ethacrynic acid [extracellular]
   Genes: (LOC100011628 or LOC100618576 or LOC100011666) and SLCO1A2
   Evidence: PMID 14579113

77. HMR_6066
   GSH [cytosol] + HCO3- [cytosol] + sulfoglycolithocholate [extracellular] <=> GSH [extracellular] + HCO3- [extracellular] + sulfoglycolithocholate [cytosol]
   Genes: (LOC100011628 or LOC100618576 or LOC100011666) and SLCO1A2
   Evidence: PMID 11076394, 11076396, 14579113

78. HMR_6067
   GSH [cytosol] + HCO3- [cytosol] + sulfotaurolithocholate [extracellular] <=> GSH [extracellular] + HCO3- [extracellular] + sulfotaurolithocholate [cytosol]
   Genes: (LOC100011628 or LOC100618576 or LOC100011666) and SLCO1A2
   Evidence: PMID 11076394, 11076396, 14579113

79. HMR_6097
   GSH [cytosol] + HCO3- [cytosol] + thyroxine [extracellular] <=> GSH [extracellular] + HCO3- [extracellular] + thyroxine [cytosol]
   Genes: (LOC100011628 or LOC100618576 or LOC100011666) and SLCO1A2
   Evidence: PMID 11076394, 11076396, 14579113

80. HMR_6099
   GSH [cytosol] + HCO3- [cytosol] + triiodothyronine [extracellular] <=> GSH [extracellular] + HCO3- [extracellular] + triiodothyronine [cytosol]
   Genes: (LOC100011628 or LOC100618576 or LOC100011666) and SLCO1A2
   Evidence: PMID 11076394, 11076396, 14579113

81. HMR_6100
   GSH [cytosol] + HCO3- [cytosol] + reverse triiodthyronine [extracellular] <=> GSH [extracellular] + HCO3- [extracellular] + reverse triiodthyronine [cytosol]
   Genes: (LOC100011628 or LOC100618576 or LOC100011666) and SLCO1A2
   Evidence: PMID 11076394, 11076396, 14579113

82. HMR_6102
   GSH [cytosol] + HCO3- [cytosol] + prostaglandin E2 [extracellular] <=> GSH [extracellular] + HCO3- [extracellular] + prostaglandin E2 [cytosol]
   Genes: (LOC100011628 or LOC100618576 or LOC100011666) and SLCO1A2
   Evidence: PMID 11076394, 11076396, 14579113

83. HMR_6103
   GSH [cytosol] + HCO3- [cytosol] + leukotriene C4 [extracellular] <=> GSH [extracellular] + HCO3- [extracellular] + leukotriene C4 [cytosol]
   Genes: LOC100011628 or LOC100618576 or LOC100011666
   Evidence: PMID 11076394, 11076396, 14579113

84. HMR_6104
   bilirubin-bisglucuronoside [extracellular] + GSH [cytosol] + HCO3- [cytosol] <=> bilirubin-bisglucuronoside [cytosol] + GSH [extracellular] + HCO3- [extracellular]
   Genes: LOC100011628 or LOC100618576 or LOC100011666
   Evidence: PMID 11076394, 11076396, 14579113

85. HMR_6136
   bilirubin-bisglucuronoside [extracellular] + glutathionyl-leukotriene C4 [cytosol] + HCO3- [cytosol] <=> bilirubin-bisglucuronoside [cytosol] + glutathionyl-leukotriene C4 [extracellular] + HCO3- [extracellular]
   Genes: LOC100011628 or LOC100618576 or LOC100011666
   Evidence: PMID 14579113, 11076396

86. HMR_6137
   bilirubin-bisglucuronoside [extracellular] + HCO3- [cytosol] + S-glutathionyl-2-4-dinitrobenzene [cytosol] <=> bilirubin-bisglucuronoside [cytosol] + HCO3- [extracellular] + S-glutathionyl-2-4-dinitrobenzene [extracellular]
   Genes: LOC100011628 or LOC100618576 or LOC100011666
   Evidence: PMID 14579113, 11076396

87. HMR_6138
   bilirubin-bisglucuronoside [extracellular] + HCO3- [cytosol] + S-glutathionyl-ethacrynic acid [cytosol] <=> bilirubin-bisglucuronoside [cytosol] + HCO3- [extracellular] + S-glutathionyl-ethacrynic acid [extracellular]
   Genes: LOC100011628 or LOC100618576 or LOC100011666
   Evidence: PMID 14579113, 11076396

88. HMR_6250
   bilirubin-bisglucuronoside [cytosol] <=> bilirubin-bisglucuronoside [extracellular]
   Genes: LOC100016419
   Evidence: PMID 12883891, 12856180, 11023036, 1554704, 18021224, 4553030, 793184, 8725559, 8781017, 12739169

89. HMR_8631
   bilirubin-bisglucuronoside [extracellular] + HCO3- [cytosol] => bilirubin-bisglucuronoside [cytosol] + HCO3- [extracellular]
   Genes: LOC100011628 or LOC100618576 or LOC100011666

90. Glucuronidated Compound Transport
   bilirubin-bisglucuronoside [cytosol] <=> bilirubin-bisglucuronoside [endoplasmic reticulum]

91. HMR_1895
   ATP [endoplasmic reticulum] + bilirubin-bisglucuronoside [endoplasmic reticulum] + H2O [endoplasmic reticulum] => ADP [endoplasmic reticulum] + bilirubin-bisglucuronoside [extracellular] + H+ [endoplasmic reticulum] + Pi [endoplasmic reticulum]
   Genes: ABCC2 or ABCC1 or ABCC3
   Evidence: PMID 16983557, 16847695

92. HMR_6069
   HCO3- [cytosol] + lithocholate [extracellular] + S-glutathionyl-2-4-dinitrobenzene [cytosol] <=> HCO3- [extracellular] + lithocholate [cytosol] + S-glutathionyl-2-4-dinitrobenzene [extracellular]
   Genes: (LOC100011628 or LOC100618576 or LOC100011666) and SLCO1A2
   Evidence: PMID 11076394, 11076396, 14579113

93. HMR_6070
   HCO3- [cytosol] + lithocholate [extracellular] + S-glutathionyl-ethacrynic acid [cytosol] <=> HCO3- [extracellular] + lithocholate [cytosol] + S-glutathionyl-ethacrynic acid [extracellular]
   Genes: (LOC100011628 or LOC100618576 or LOC100011666) and SLCO1A2
   Evidence: PMID 11076394, 11076396, 14579113

94. HMR_6072
   HCO3- [cytosol] + S-glutathionyl-2-4-dinitrobenzene [cytosol] + taurolithocholate [extracellular] <=> HCO3- [extracellular] + S-glutathionyl-2-4-dinitrobenzene [extracellular] + taurolithocholate [cytosol]
   Genes: (LOC100011628 or LOC100618576 or LOC100011666) and SLCO1A2
   Evidence: PMID 11076394, 11076396, 14579113

95. HMR_6073
   HCO3- [cytosol] + S-glutathionyl-ethacrynic acid [cytosol] + taurolithocholate [extracellular] <=> HCO3- [extracellular] + S-glutathionyl-ethacrynic acid [extracellular] + taurolithocholate [cytosol]
   Genes: (LOC100011628 or LOC100618576 or LOC100011666) and SLCO1A2
   Evidence: PMID 11076394, 11076396, 14579113

96. HMR_6075
   glycolithocholate [extracellular] + HCO3- [cytosol] + S-glutathionyl-2-4-dinitrobenzene [cytosol] <=> glycolithocholate [cytosol] + HCO3- [extracellular] + S-glutathionyl-2-4-dinitrobenzene [extracellular]
   Genes: (LOC100011628 or LOC100618576 or LOC100011666) and SLCO1A2
   Evidence: PMID 11076394, 11076396, 14579113

97. HMR_6076
   glycolithocholate [extracellular] + HCO3- [cytosol] + S-glutathionyl-ethacrynic acid [cytosol] <=> glycolithocholate [cytosol] + HCO3- [extracellular] + S-glutathionyl-ethacrynic acid [extracellular]
   Genes: (LOC100011628 or LOC100618576 or LOC100011666) and SLCO1A2
   Evidence: PMID 11076394, 11076396, 14579113

98. HMR_6078
   HCO3- [cytosol] + S-glutathionyl-2-4-dinitrobenzene [cytosol] + ursodeoxycholate [extracellular] <=> HCO3- [extracellular] + S-glutathionyl-2-4-dinitrobenzene [extracellular] + ursodeoxycholate [cytosol]
   Genes: (LOC100011628 or LOC100618576 or LOC100011666) and SLCO1A2
   Evidence: PMID 11076394, 11076396, 14579113

99. HMR_6079
   HCO3- [cytosol] + S-glutathionyl-ethacrynic acid [cytosol] + ursodeoxycholate [extracellular] <=> HCO3- [extracellular] + S-glutathionyl-ethacrynic acid [extracellular] + ursodeoxycholate [cytosol]
   Genes: (LOC100011628 or LOC100618576 or LOC100011666) and SLCO1A2
   Evidence: PMID 11076394, 11076396, 14579113

100. HMR_6081
   HCO3- [cytosol] + S-glutathionyl-2-4-dinitrobenzene [cytosol] + tauroursodeoxycholate [extracellular] <=> HCO3- [extracellular] + S-glutathionyl-2-4-dinitrobenzene [extracellular] + tauroursodeoxycholate [cytosol]
   Genes: (LOC100011628 or LOC100618576 or LOC100011666) and SLCO1A2
   Evidence: PMID 11076394, 11076396, 14579113

101. HMR_6082
   HCO3- [cytosol] + S-glutathionyl-ethacrynic acid [cytosol] + tauroursodeoxycholate [extracellular] <=> HCO3- [extracellular] + S-glutathionyl-ethacrynic acid [extracellular] + tauroursodeoxycholate [cytosol]
   Genes: (LOC100011628 or LOC100618576 or LOC100011666) and SLCO1A2
   Evidence: PMID 11076394, 11076396, 14579113

102. HMR_6084
   glycoursodeoxycholate [extracellular] + HCO3- [cytosol] + S-glutathionyl-2-4-dinitrobenzene [cytosol] <=> glycoursodeoxycholate [cytosol] + HCO3- [extracellular] + S-glutathionyl-2-4-dinitrobenzene [extracellular]
   Genes: (LOC100011628 or LOC100618576 or LOC100011666) and SLCO1A2
   Evidence: PMID 11076394, 11076396, 14579113

103. HMR_6085
   glycoursodeoxycholate [extracellular] + HCO3- [cytosol] + S-glutathionyl-ethacrynic acid [cytosol] <=> glycoursodeoxycholate [cytosol] + HCO3- [extracellular] + S-glutathionyl-ethacrynic acid [extracellular]
   Genes: (LOC100011628 or LOC100618576 or LOC100011666) and SLCO1A2
   Evidence: PMID 11076394, 11076396, 14579113

104. HMR_6087
   HCO3- [cytosol] + S-glutathionyl-2-4-dinitrobenzene [cytosol] + sulfoglycolithocholate [extracellular] <=> HCO3- [extracellular] + S-glutathionyl-2-4-dinitrobenzene [extracellular] + sulfoglycolithocholate [cytosol]
   Genes: (LOC100011628 or LOC100618576 or LOC100011666) and SLCO1A2
   Evidence: PMID 11076394, 11076396, 14579113

105. HMR_6088
   HCO3- [cytosol] + S-glutathionyl-ethacrynic acid [cytosol] + sulfoglycolithocholate [extracellular] <=> HCO3- [extracellular] + S-glutathionyl-ethacrynic acid [extracellular] + sulfoglycolithocholate [cytosol]
   Genes: (LOC100011628 or LOC100618576 or LOC100011666) and SLCO1A2
   Evidence: PMID 11076394, 11076396, 14579113

106. HMR_6090
   HCO3- [cytosol] + S-glutathionyl-2-4-dinitrobenzene [cytosol] + sulfotaurolithocholate [extracellular] <=> HCO3- [extracellular] + S-glutathionyl-2-4-dinitrobenzene [extracellular] + sulfotaurolithocholate [cytosol]
   Genes: (LOC100011628 or LOC100618576 or LOC100011666) and SLCO1A2
   Evidence: PMID 11076394, 11076396, 14579113

107. HMR_6091
   HCO3- [cytosol] + S-glutathionyl-ethacrynic acid [cytosol] + sulfotaurolithocholate [extracellular] <=> HCO3- [extracellular] + S-glutathionyl-ethacrynic acid [extracellular] + sulfotaurolithocholate [cytosol]
   Genes: (LOC100011628 or LOC100618576 or LOC100011666) and SLCO1A2
   Evidence: PMID 11076394, 11076396, 14579113

108. HMR_6093
   HCO3- [cytosol] + S-glutathionyl-2-4-dinitrobenzene [cytosol] + sulfochenodeoxycholate [extracellular] <=> HCO3- [extracellular] + S-glutathionyl-2-4-dinitrobenzene [extracellular] + sulfochenodeoxycholate [cytosol]
   Genes: (LOC100011628 or LOC100618576 or LOC100011666) and SLCO1A2
   Evidence: PMID 11076394, 11076396, 14579113

109. HMR_6094
   HCO3- [cytosol] + S-glutathionyl-ethacrynic acid [cytosol] + sulfochenodeoxycholate [extracellular] <=> HCO3- [extracellular] + S-glutathionyl-ethacrynic acid [extracellular] + sulfochenodeoxycholate [cytosol]
   Genes: (LOC100011628 or LOC100618576 or LOC100011666) and SLCO1A2
   Evidence: PMID 11076394, 11076396, 14579113

110. HMR_6105
   GSH [cytosol] + HCO3- [cytosol] + thromboxane B2 [extracellular] <=> GSH [extracellular] + HCO3- [extracellular] + thromboxane B2 [cytosol]
   Genes: LOC100011628 or LOC100618576 or LOC100011666
   Evidence: PMID 11076394, 11076396, 14579113

111. HMR_6106
   GSH [cytosol] + HCO3- [cytosol] + leukotriene E4 [extracellular] <=> GSH [extracellular] + HCO3- [extracellular] + leukotriene E4 [cytosol]
   Genes: LOC100011628 or LOC100618576 or LOC100011666
   Evidence: PMID 11076394, 11076396, 14579113

112. HMR_6107
   bilirubin-monoglucuronoside [extracellular] + GSH [cytosol] + HCO3- [cytosol] <=> bilirubin-monoglucuronoside [cytosol] + GSH [extracellular] + HCO3- [extracellular]
   Genes: LOC100011628 or LOC100618576 or LOC100011666
   Evidence: PMID 11076394, 11076396, 14579113

113. HMR_6160
   bilirubin-monoglucuronoside [extracellular] + glutathionyl-leukotriene C4 [cytosol] + HCO3- [cytosol] <=> bilirubin-monoglucuronoside [cytosol] + glutathionyl-leukotriene C4 [extracellular] + HCO3- [extracellular]
   Genes: LOC100011628 or LOC100618576 or LOC100011666
   Evidence: PMID 14579113, 11076396

114. HMR_6161
   bilirubin-monoglucuronoside [extracellular] + HCO3- [cytosol] + S-glutathionyl-2-4-dinitrobenzene [cytosol] <=> bilirubin-monoglucuronoside [cytosol] + HCO3- [extracellular] + S-glutathionyl-2-4-dinitrobenzene [extracellular]
   Genes: LOC100011628 or LOC100618576 or LOC100011666
   Evidence: PMID 14579113, 11076396

115. HMR_6162
   bilirubin-monoglucuronoside [extracellular] + HCO3- [cytosol] + S-glutathionyl-ethacrynic acid [cytosol] <=> bilirubin-monoglucuronoside [cytosol] + HCO3- [extracellular] + S-glutathionyl-ethacrynic acid [extracellular]
   Genes: LOC100011628 or LOC100618576 or LOC100011666
   Evidence: PMID 14579113, 11076396

116. HMR_6258
   bilirubin-monoglucuronoside [cytosol] <=> bilirubin-monoglucuronoside [extracellular]
   Genes: LOC100016419
   Evidence: PMID 12883891, 12856180, 11023036, 1554704, 18021224, 4553030, 793184, 8725559, 8781017, 12739169

117. HMR_8632
   bilirubin-monoglucuronoside [extracellular] + HCO3- [cytosol] => bilirubin-monoglucuronoside [cytosol] + HCO3- [extracellular]
   Genes: LOC100011628 or LOC100618576 or LOC100011666

118. HMR_8633
   ATP [cytosol] + bilirubin-monoglucuronoside [cytosol] + H2O [cytosol] => ADP [cytosol] + bilirubin-monoglucuronoside [extracellular] + H+ [cytosol] + Pi [cytosol]
   Genes: ABCC1

119. Glucuronidated Compound Transport
   bilirubin-monoglucuronoside [cytosol] <=> bilirubin-monoglucuronoside [endoplasmic reticulum]

120. HMR 1897
   ATP [endoplasmic reticulum] + bilirubin-monoglucuronoside [endoplasmic reticulum] + H2O [endoplasmic reticulum] => ADP [endoplasmic reticulum] + bilirubin-monoglucuronoside [extracellular] + H+ [endoplasmic reticulum] + Pi [endoplasmic reticulum]
   Genes: ABCC2 or ABCC1
   Evidence: PMID 16983557, 16847695

121. HMR_6111
   glutathionyl-leukotriene C4 [cytosol] + HCO3- [cytosol] + thyroxine [extracellular] <=> glutathionyl-leukotriene C4 [extracellular] + HCO3- [extracellular] + thyroxine [cytosol]
   Genes: (LOC100011628 or LOC100618576 or LOC100011666) and SLCO1A2
   Evidence: PMID 14579113, 11076396

122. HMR_6114
   glutathionyl-leukotriene C4 [cytosol] + HCO3- [cytosol] + triiodothyronine [extracellular] <=> glutathionyl-leukotriene C4 [extracellular] + HCO3- [extracellular] + triiodothyronine [cytosol]
   Genes: (LOC100011628 or LOC100618576 or LOC100011666) and SLCO1A2
   Evidence: PMID 14579113, 11076396

123. HMR_6117
   glutathionyl-leukotriene C4 [cytosol] + HCO3- [cytosol] + reverse triiodthyronine [extracellular] <=> glutathionyl-leukotriene C4 [extracellular] + HCO3- [extracellular] + reverse triiodthyronine [cytosol]
   Genes: (LOC100011628 or LOC100618576 or LOC100011666) and SLCO1A2
   Evidence: PMID 14579113, 11076396

124. HMR_6120
   glutathionyl-leukotriene C4 [cytosol] + HCO3- [cytosol] + prostaglandin E2 [extracellular] <=> glutathionyl-leukotriene C4 [extracellular] + HCO3- [extracellular] + prostaglandin E2 [cytosol]
   Genes: (LOC100011628 or LOC100618576 or LOC100011666) and SLCO1A2
   Evidence: PMID 14579113, 11076396

125. HMR_6123
   arachidonate [extracellular] + glutathionyl-leukotriene C4 [cytosol] + HCO3- [cytosol] <=> arachidonate [cytosol] + glutathionyl-leukotriene C4 [extracellular] + HCO3- [extracellular]
   Genes: LOC100011628 or LOC100618576 or LOC100011666
   Evidence: PMID 14579113, 11076396

126. HMR_0411
   arachidonate [cytosol] + ATP [cytosol] + H2O [cytosol] => ADP [cytosol] + arachidonate [extracellular] + H+ [cytosol] + Pi [cytosol]
   Genes: ABCA1
   Evidence: PMID 16858612

127. HMR 0016
   0.0001 (10Z)-heptadecenoic acid + 0.0023 (11Z,14Z)-eicosadienoic acid + 0.0003 (11Z,14Z,17Z)-eicosatrienoic acid + 0.0002 (13Z)-eicosenoic acid + 0.003 (13Z)-octadecenoic acid + 0.0001 (13Z,16Z)-docosadienoic acid + 0.0001 (4Z,7Z,10Z,13Z,16Z)-DPA + 0.0001 (6Z,9Z)-octadecadienoic acid + 0.0001 (6Z,9Z,12Z,15Z,18Z)-TPA + 0.0001 (6Z,9Z,12Z,15Z,18Z,21Z)-THA + 0.0001 (7Z)-octadecenoic acid + 0.0004 (7Z)-tetradecenoic acid + 0.0023 (9E)-tetradecenoic acid + 0.0001 (9Z,12Z,15Z,18Z)-TTA + 0.0001 (9Z,12Z,15Z,18Z,21Z)-TPA + 0.0001 10,13,16,19-docosatetraenoic acid + 0.0001 10,13,16-docosatriynoic acid + 0.0001 12,15,18,21-tetracosatetraenoic acid + 0.0001 13,16,19-docosatrienoic acid + 0.0045 7-palmitoleic acid + 0.0002 8,11-eicosadienoic acid + 0.001 9-eicosenoic acid + 0.0037 9-heptadecylenic acid + 0.0008 adrenic acid + 0.0051 arachidonate + 0.0002 behenic acid + 0.0001 cerotic acid + 0.0001 cis-cetoleic acid + 0.0002 cis-erucic acid + 0.0046 cis-gondoic acid + 0.0204 cis-vaccenic acid + 0.0012 DHA + 0.0021 dihomo-gamma-linolenate + 0.0009 DPA + 0.0009 eicosanoate + 0.0001 elaidate + 0.0009 EPA + 0.0005 gamma-linolenate + 0.0001 henicosanoic acid + 0.0061 lauric acid + 0.0001 lignocerate + 0.1573 linoleate + 0.0073 linolenate + 0.0001 margaric acid + 0.0001 mead acid + 0.035 myristic acid + 0.0001 nervonic acid + 0.0001 nonadecylic acid + 0.383 oleate + 0.0004 omega-3-arachidonic acid + 0.2478 palmitate + 0.0395 palmitolate + 0.0039 pentadecylic acid + 0.0001 physeteric acid + 0.0613 stearate + 0.0001 stearidonic acid + 0.0001 tricosanoic acid + 0.0001 tridecylic acid + 0.0001 ximenic acid => NEFA blood pool out  (extracellular)

128. HMR_0408
   arachidonate [extracellular] => arachidonate [cytosol]
   Genes: SLC27A1 or SLC27A4 or ENSMODG00000006483 or FABP5 or FABP6 or FABP1 or CD36 or ENSMODG00000017087 or SLC27A3 or FABP7 or FABP2 or LOC100026824
   Evidence: PMID 12883891, 12856180, 11023036, 1554704, 18021224, 4553030, 793184, 8725559, 8781017, 12739169

129. HMR_6124
   arachidonate [extracellular] + HCO3- [cytosol] + S-glutathionyl-2-4-dinitrobenzene [cytosol] <=> arachidonate [cytosol] + HCO3- [extracellular] + S-glutathionyl-2-4-dinitrobenzene [extracellular]
   Genes: LOC100011628 or LOC100618576 or LOC100011666
   Evidence: PMID 14579113, 11076396

130. HMR_6125
   arachidonate [extracellular] + HCO3- [cytosol] + S-glutathionyl-ethacrynic acid [cytosol] <=> arachidonate [cytosol] + HCO3- [extracellular] + S-glutathionyl-ethacrynic acid [extracellular]
   Genes: LOC100011628 or LOC100618576 or LOC100011666
   Evidence: PMID 14579113, 11076396

131. HMR_6218
   arachidonate [extracellular] + GSH [cytosol] + HCO3- [cytosol] <=> arachidonate [cytosol] + GSH [extracellular] + HCO3- [extracellular]
   Genes: SLCO2A1
   Evidence: PMID 11076394, 11076396, 14579113

132. HMR 0984
   arachidonate [cytosol] <=> arachidonate [nucleus]

133. Intracellular Transport
   arachidonate [cytosol] <=> arachidonate [endoplasmic reticulum]

134. Utilized Transport
   arachidonate [cytosol] + L-carnitine [endoplasmic reticulum] <=> arachidonate [endoplasmic reticulum] + L-carnitine [cytosol]
   Evidence: PMID 17466261

135. HMR_8676
   L-carnitine [cytosol] <=> L-carnitine [extracellular]
   Genes: LOC100015440

136. HMR_8677
   L-carnitine [extracellular] + Na+ [extracellular] => L-carnitine [cytosol] + Na+ [cytosol]
   Genes: SLC22A15 or LOC100015440 or SLC22A16

137. HMR_0158
   butyryl-CoA [mitochondria] + L-carnitine [cytosol] <=> butyryl-CoA [cytosol] + L-carnitine [mitochondria]
   Genes: LPCAT4 or LPGAT1 or MBOAT7 or PNPLA3 or AGPAT4 or LOC100028093 or EGFR or HYAL3 or ENSMODG00000012668 or MBOAT2 or ENSMODG00000015775 or LPCAT3 or ELOVL5 or AGPAT3 or ESCO1 or ENSMODG00000025546 or OXSM or ELOVL2
   Evidence: PMID 14598172, 6361812, 8132483